Organism: Carpinus fangiana
Source: MapMan bin assignment (PLAZA 5.0)

MICOS complex (3):
Cfa010164, Cfa026272, Cfa026870

MapMan bin: Lipid metabolism > glycerolipid biosynthesis > phosphatidylethanolamine > mitochondrial phosphatidylserine decarboxylation pathway > membrane juxtaposition-dependent route
Identifier: 5.2.4.3.2
Parent bin: Lipid metabolism > glycerolipid biosynthesis > phosphatidylethanolamine > mitochondrial phosphatidylserine decarboxylation pathway
Child terms with annotated genes: Lipid metabolism > glycerolipid biosynthesis > phosphatidylethanolamine > mitochondrial phosphatidylserine decarboxylation pathway > membrane juxtaposition-dependent route > MICOS complex (3)
